Organism: Phyllostachys edulis
Source: MapMan bin assignment (PLAZA 5.0)

Base-exchange pathway (6):
PH02Gene18412, PH02Gene38570, PH02Gene35013, PH02Gene01418, PH02Gene20041, PH02Gene20691

MapMan bin: Lipid metabolism > glycerolipid biosynthesis > phosphatidylserine
Identifier: 5.2.6
Parent bin: Lipid metabolism > glycerolipid biosynthesis
Child terms with annotated genes: Lipid metabolism > glycerolipid biosynthesis > phosphatidylserine > base-exchange pathway (6)
